Inorganic nutrients metabolism

Organism: Nicotiana attenuata
Source: Plant Reactome R-NAT-5368291; GO: metabolic process (GO:0008152)

Inferred computationally, by protein orthology, from the curated rice pathway; names of forms and residue numbers follow that pathway's proteins.

Parent pathway: Metabolism and regulation
Contains the pathways:
- Ammonia assimilation cycle
- Cyanate degradation
- Nitrate assimilation
- Sulfate activation for sulfonation
- Thiosulfate disproportionation III (rhodanese)
- Response to iron deficiency

Genes (sub-pathways included) (41): A4A49_14591, A4A49_63866, ACA1_1, ACA7_0, ACA7_2, APS1_4, APS1_9, APS2_0, BCA5, CAHC_10, CAHC_11, CAHC_12, CAHC_13, CAHC_4, CAHC_9, CHLN_0, CHLN_1, CYN, GLNA_0, GLNA_1, GLNA_2, GLT1, GS1-2, IRT1_0, LOC109220216, LOC109221793, LOC109222675, LOC109223546, LOC109235709, LOC109240306, LOC109241771, NIA2_0, NRAMP5, STR1_0, STR1_1, YSL1, YSL2, YSL3, ZIF1, ZIFL1_0, ZIFL1_1